Organism: Chromochloris zofingiensis
Source: CzofingiensisCyc enzyme list, placed on PMN pathways by enzyme name (computationally predicted pathway/genome database)

Reaction steps:
1. ATP + L-methionine + H2O => S-adenosyl-L-methionine + phosphate + diphosphate (EC 2.5.1.6)
   enzyme: methionine adenosyltransferase, encoded by Cz15g18200, Cz05g24030
2. S-adenosyl-L-methionine => H+ + S-methyl-5'-thioadenosine + 1-aminocyclopropane-1-carboxylate (EC 4.4.1.14)
   enzyme: 1-aminocyclopropane-1-carboxylate synthase, encoded by Cz09g14090, Cz02g10030, Cz16g04100
3. S-methyl-5'-thioadenosine + H2O => 5-(methylsulfanyl)-D-ribose + adenine (EC 3.2.2.9, 3.2.2.16)
   no enzyme is linked to this step in the database
4. ATP + 5-(methylsulfanyl)-D-ribose => H+ + ADP + S-methyl-5-thio-α-D-ribose 1-phosphate (EC 2.7.1.100)
   enzyme: MTR kinase, encoded by Cz10g03140, Cz04g06040
5. S-methyl-5-thio-α-D-ribose 1-phosphate => 5-(methylsulfanyl)-ribulose 1-phosphate (EC 5.3.1.23)
   enzyme: 5-methylthioribose-1-phosphate isomerase, encoded by Cz04g06040
6. 5-(methylsulfanyl)-ribulose 1-phosphate => 5-(methylsulfanyl)-2,3-dioxopentyl 1-phosphate + H2O (EC 4.2.1.109)
   enzyme: methylthioribulose-1-phosphate dehydratase, encoded by Cz07g16110
7. 5-(methylsulfanyl)-2,3-dioxopentyl 1-phosphate => H+ + 2-hydroxy-5-(methylsulfanyl)-3-oxopent-1-enyl 1-phosphate (EC 5.3.2.5)
   no enzyme is linked to this step in the database
8. 2-hydroxy-5-(methylsulfanyl)-3-oxopent-1-enyl 1-phosphate + H2O => 1,2-dihydroxy-5-(methylsulfanyl)pent-1-en-3-one + phosphate (EC 3.1.3.87)
   no enzyme is linked to this step in the database
9. 1,2-dihydroxy-5-(methylsulfanyl)pent-1-en-3-one + dioxygen => H+ + 4-(methylsulfanyl)-2-oxobutanoate + formate (EC 1.13.11.54)
   enzyme: 1,2-dihydroxy-5-(methylthio)pent-1-en-3-one:oxygen oxidoreductase (formate-forming), encoded by Cz07g08110
10. 2-oxoglutaramate + L-methionine <=> L-glutamine + 4-(methylsulfanyl)-2-oxobutanoate (EC 2.6.1)
   enzyme: 2-oxo-4-methylthiobutanoate-glutamine aminotransferase, encoded by Cz06g08150
11. 2-oxoglutaramate + H2O => 2-oxoglutarate + ammonium (EC 3.5.1.3, 3.5.1.111)
   no enzyme is linked to this step in the database

Genes (10): Cz15g18200, Cz05g24030, Cz09g14090, Cz02g10030, Cz16g04100, Cz10g03140, Cz04g06040, Cz07g16110, Cz07g08110, Cz06g08150

Pathway name: L-methionine salvage cycle II (plants)

Identifier: PWY-7270
Synonyms: 5'-methylthioadenosine cycle; superpathway of L-methionine recycling (plants); MTA cycle; Yang cycle
Pathway class: L-methionine Salvage
Sub-pathways: S-methyl-5-thio-α-D-ribose 1-phosphate degradation I; S-methyl-5'-thioadenosine degradation I; S-adenosyl-L-methionine biosynthesis
Linked pathways: S-adenosyl-L-methionine -> spermidine biosynthesis I -> spermine biosynthesis; 1-aminocyclopropane-1-carboxylate -> ethylene biosynthesis I (plants)
Evidence in the reference record: experimental
References: PMID 19946895, 20345605

Summary (from the reference record of this pathway):
The biosynthesis of several important metabolites involves the consumption of L-methionine through the utilization of S-adenosyl-L-methionine (SAM), in a reaction that releases S-methyl-5'-thioadenosine (MTA). These metabilites include polyamines (see spermine biosynthesis, spermidine biosynthesis I and aminopropylcadaverine biosynthesis), ethene (see ethylene biosynthesis I (plants)), and bacterial auto-inducers (see autoinducer AI-1 biosynthesis). S-methyl-5'-thioadenosine is a strong inhibitor of polyamine biosynthesis and transmethylation reactions, and its concentration is tightly regulated through the methionine salvage cycle, where MTA is recycled through a series of reactions back to L-methionine. The methionine salvage pathway, also called the Yang cycle, is present with some variations in all types of organisms [PMID 19946895] (Escherichia coli is a notorious exception). It has been partially characterized from a number of organisms, including bacteria [PMID 8227039, 7852397, 8694776, 9880484, 11371200], plants, yeast [PMID 3906034], protozoal parasites [PMID 8585735, 11443076] and rat [PMID 7007366, 7068632, 7852397]. The pathway was best studied in the Gram-negative bacterium Klebsiella pneumoniae. While most of the pathway is conserved among all organisms, several variants exist that differ in the initial steps of the pathway, between S-methyl-5'-thioadenosine (MTA) and 5-methylthioribulose 1-phosphate (MTRP). These variants, describing bacteria and plants, higher eukaryotes, and protozoa, are described by several pathways under S-methyl-5'-thioadenosine Degradation. This metabolic differences in the early steps of the methionine salvage pathway are being exploited for developing new drugs targeted against pathogenic microorganisms [PMID 2854458, 2153115, 1929327]. Several variants of the methionine salvage cycle are available in MetaCyc. The pathway shown here operates in plants and includes a reaction leading to ethene biosynthesis. About This Pathway The pathway shown here depicts the formation of MTA by the production of ethene, although MTA is also formed during the biosynthesis of other compounds, such polyamines (as described in L-methionine salvage cycle I (bacteria and plants)) and phytosiderophores (as described in 2'-deoxymugineic acid phytosiderophore biosynthesis). The pathway was discovered in plants by Baur and Yang while studying ethylene biosynthesis in apple fruit tissue. They noticed that although initial methionine quantities were only sufficient for the production of ethylene for a few hours, ethylene was being produced for months. Since no volatile sulfur was detected, they had concluded that the methionine pool had to be replenished during ethylene production. Indeed, the pathway plays an important role in plants by preventing the depletion of methionine pools during times of ethylene production. When 1-aminocyclopropane-1-carboxylate is siphoned off to produce ethylene, the methylthio group of S-methyl-5'-thioadenosine (MTA) is recycled to methionine via this pathway. Unlike in higher eukaryotes, where the recycling of MTA to methionine starts with phosphorolytic cleavage by EC 2.4.2.28, S-methyl-5′-thioadenosine phosphorylase to yield S-methyl-5-thio-α-D-ribose 1-phosphate, in most bacteria and plants this conversion is achieved by the action of two enzymes - EC 3.2.2.16, methylthioadenosine nucleosidase and EC 2.7.1.100, S-methyl-5-thioribose kinase, via the intermediate S-methyl-5-thio-D-ribose [PMID 8694776, 10574451] (see S-methyl-5'-thioadenosine degradation I). Once S-methyl-5-thio-α-D-ribose 1-phosphate is formed, it is recycled back to L-methionine in 6 steps, comprising an isomerase, a dehydratase, an enolase, a phosphatase, an oxygenase, and a transaminase. The last enzyme, a glutamine-dependent transaminase, produces the byproduct 2-oxoglutaramate, which is believed to be toxic. Thus an additional enzyme, an ω-amidase that converts the latter to 2-oxoglutarate, is also considered a part of the pathway [PMID 24837359]. A note about EC 1.13.11.54, acireductone dioxygenase [iron(II)-requiring] The reaction catalyzed by EC 1.13.11.54, acireductone dioxygenase [iron(II)-requiring], can occur non-enzymatically in the presence of air. It is yet unknown whether the non-enzymatic reaction occurs in vivo [PMID 7852397]. If the enzyme that usually catalyzes this reaction binds a Ni2+ instead of Fe2+, it catalyzes a different reaction (EC 1.13.11.53, acireductone dioxygenase (Ni2+-requiring)), forming a shunt of the methionine salvage pathway (see 3-methylthiopropanoate biosynthesis) [PMID 7852397, 9880484, 11371200]. While the purpose of this shunt is yet unknown, it has been suggested that it may provide a mechanism for regulating L-methionine levels in vivo [PMID 11371200].
